Tryptophan metabolism - Streptomyces aquilus
KEGG pathway saqu00380
Organism: Streptomyces aquilus (Prokaryotes > Bacteria > Actinomycetota > Streptomyces)
The steps and any description are KEGG's general ones. This genome's genes are matched to them by orthology.
Class: Metabolism > Amino acid metabolism

## Tryptophan metabolism, tryptophan => kynurenine => 2-aminomuconate (module M00038, partly present)
(1) L-Tryptophan => L-Formylkynurenine. L-Tryptophan + Oxygen <=> L-Formylkynurenine (R00678, EC 1.13.11.11). Catalysed by tryptophan 2,3-dioxygenase: EJC51_26385.
(2) L-Formylkynurenine => L-Kynurenine. Reaction R01959. No gene is listed for this step.
(3) L-Kynurenine => 3-Hydroxy-L-kynurenine. Reaction R01960. No gene is listed for this step.
(4) 3-Hydroxy-L-kynurenine => 3-Hydroxyanthranilate. 3-Hydroxy-L-kynurenine + H2O <=> 3-Hydroxyanthranilate + L-Alanine (R02668, EC 3.7.1.3). Catalysed by kynureninase: kynU (EJC51_26390).
(5) 3-Hydroxyanthranilate => 2-Amino-3-carboxymuconate semialdehyde. Reaction R02665. No gene is listed for this step.
(6) 2-Amino-3-carboxymuconate semialdehyde => 2-Aminomuconate semialdehyde. 2-Amino-3-carboxymuconate semialdehyde <=> 2-Aminomuconate semialdehyde + CO2 (R04323, EC 4.1.1.45). Catalysed by aminocarboxymuconate-semialdehyde decarboxylase: EJC51_08345.
(7) 2-Aminomuconate semialdehyde => 2-Aminomuconate. 2-Aminomuconate semialdehyde + NAD+ + H2O <=> 2-Aminomuconate + H+ + NADH (R03889, EC 1.2.1.32). Catalysed by aminomuconate-semialdehyde/2-hydroxymuconate-6-semialdehyde dehydrogenase: EJC51_43200.

## Further reactions
* 3-Hydroxyanthranilate => Cinnavalininate. 2 3-Hydroxyanthranilate + 4 Oxygen <=> Cinnavalininate + 2 Superoxide + 2 Hydrogen peroxide + 2 H+ (R02670, EC 1.11.1.21, 1.11.1.6). Catalysed by catalase: EJC51_37335, EJC51_38080; catalase-peroxidase: katG (EJC51_03295), katG (EJC51_35565).
* Indole-3-acetaldehyde => Indole-3-acetate. Indole-3-acetaldehyde + NAD+ + H2O <=> Indole-3-acetate + NADH + H+ (R02678, EC 1.2.1.3). Catalysed by aldehyde dehydrogenase (NAD+): EJC51_02500, EJC51_06010, EJC51_11390, EJC51_15450, EJC51_27245, EJC51_30435.
* (Indol-3-yl)acetamide => Indole-3-acetate. (Indol-3-yl)acetamide + H2O <=> Indole-3-acetate + Ammonia (R03096, EC 3.5.1.4). Catalysed by amidase: EJC51_02355, EJC51_18090, EJC51_40425, EJC51_40745.
* 3-Indoleacetonitrile => (Indol-3-yl)acetamide. (Indol-3-yl)acetamide <=> 3-Indoleacetonitrile + H2O (R04020, EC 4.2.1.84). Catalysed by nitrile hydratase subunit alpha: nthA (EJC51_19940); nitrile hydratase subunit beta: EJC51_19950.
* L-Formylkynurenine => Formylanthranilate. L-Formylkynurenine + H2O <=> Formylanthranilate + L-Alanine (R03936, EC 3.7.1.3). Catalysed by kynureninase: kynU.
* L-Kynurenine => Anthranilate. L-Kynurenine + H2O <=> Anthranilate + L-Alanine (R00987, EC 3.7.1.3). Catalysed by kynureninase: kynU.
* 3-Hydroxykynurenamine => 4,8-Dihydroxyquinoline. 3-Hydroxykynurenamine + Oxygen <=> 4,8-Dihydroxyquinoline + Ammonia + Hydrogen peroxide (R04907, EC 1.4.3.4). Catalysed by monoamine oxidase: EJC51_22250, EJC51_43785.
* 2-Oxoadipate => Glutaryl-CoA. 2-Oxoadipate + CoA + NAD+ <=> Glutaryl-CoA + CO2 + NADH + H+ (R01933, EC 1.2.1.-). Catalysed by dihydrolipoyl dehydrogenase: lpdA (EJC51_14570), lpdA (EJC51_37085); 2-oxoglutarate dehydrogenase E2 component (dihydrolipoamide succinyltransferase): EJC51_01700.
* Glutaryl-CoA => Crotonoyl-CoA. Glutaryl-CoA + Electron-transferring flavoprotein <=> Crotonoyl-CoA + Reduced electron-transferring flavoprotein + CO2 (R02488, EC 1.3.8.6). Catalysed by glutaryl-CoA dehydrogenase: EJC51_11690.
* Crotonoyl-CoA => (S)-3-Hydroxybutanoyl-CoA. (S)-3-Hydroxybutanoyl-CoA <=> Crotonoyl-CoA + H2O (R03026, EC 4.2.1.17). Catalysed by enoyl-CoA hydratase: EJC51_33420; 3-hydroxyacyl-CoA dehydrogenase / enoyl-CoA hydratase / 3-hydroxybutyryl-CoA epimerase: EJC51_39325.
* (S)-3-Hydroxybutanoyl-CoA => Acetoacetyl-CoA. (S)-3-Hydroxybutanoyl-CoA + NAD+ <=> Acetoacetyl-CoA + NADH + H+ (R01975, EC 1.1.1.35). Catalysed by 3-hydroxyacyl-CoA dehydrogenase / enoyl-CoA hydratase / 3-hydroxybutyryl-CoA epimerase: EJC51_39325.
* Acetoacetyl-CoA => Acetyl-CoA. 2 Acetyl-CoA <=> CoA + Acetoacetyl-CoA (R00238, EC 2.3.1.16, 2.3.1.9). Catalysed by acetyl-CoA C-acetyltransferase: EJC51_00625, EJC51_06290, EJC51_13645, EJC51_15525, EJC51_21040, EJC51_28205, EJC51_33005, EJC51_39320.
* 5-Hydroxykynurenamine => 4,6-Dihydroxyquinoline. 5-Hydroxykynurenamine + H2O + Oxygen <=> 4,6-Dihydroxyquinoline + Ammonia + Hydrogen peroxide + H2O (R04908, EC 1.4.3.4). Catalysed by monoamine oxidase: EJC51_22250, EJC51_43785.
* Serotonin => 5-Hydroxyindoleacetaldehyde. Serotonin + H2O + Oxygen <=> 5-Hydroxyindoleacetaldehyde + Ammonia + Hydrogen peroxide (R02908, EC 1.4.3.4). Catalysed by monoamine oxidase: EJC51_22250, EJC51_43785.
* 5-Hydroxyindoleacetaldehyde => 5-Hydroxyindoleacetate. 5-Hydroxyindoleacetaldehyde + NAD+ + H2O <=> 5-Hydroxyindoleacetate + H+ + NADH (R04903, EC 1.2.1.3). Catalysed by aldehyde dehydrogenase (NAD+): EJC51_02500, EJC51_06010, EJC51_11390, EJC51_15450, EJC51_27245, EJC51_30435.
* Tryptamine => Indole-3-acetaldehyde. Tryptamine + H2O + Oxygen <=> Indole-3-acetaldehyde + Ammonia + Hydrogen peroxide (R02173, EC 1.4.3.4). Catalysed by monoamine oxidase: EJC51_22250, EJC51_43785.
